Glycolysis in Marinomonas spartinae

Class: Carbohydrate degradation. Proteins placed by automatic annotation (unreviewed entries).

Sub-pathway: D-glyceraldehyde 3-phosphate and glycerone phosphate from D-glucose
Step 2 of 4: glucose-6-phosphate isomerase (EC 5.3.1.9). Genes: pgi (MSP8886_04087, A0A1A8TUQ1)
  alpha-D-glucose 6-phosphate = beta-D-fructose 6-phosphate [RHEA:11816]
Step 4 of 4: fructose-bisphosphate aldolase (EC 4.1.2.13). Genes: fbaA (MSP8886_00011, A0A1A8SZE6)
  beta-D-fructose 1,6-bisphosphate = D-glyceraldehyde 3-phosphate + dihydroxyacetone phosphate [RHEA:14729]

Sub-pathway: D-glyceraldehyde 3-phosphate from glycerone phosphate
Step 1 of 1: triose-phosphate isomerase (EC 5.3.1.1). Genes: tpiA (MSP8886_00988, A0A1A8T636)
  D-glyceraldehyde 3-phosphate = dihydroxyacetone phosphate [RHEA:18585]

Sub-pathway: pyruvate from D-glyceraldehyde 3-phosphate
Step 2 of 5: phosphoglycerate kinase (EC 2.7.2.3). Genes: pgk (MSP8886_00012, A0A1A8T146)
  (2R)-3-phosphoglycerate + ATP = (2R)-3-phospho-glyceroyl phosphate + ADP [RHEA:14801]
Step 3 of 5: phosphoglycerate mutase (2,3-diphosphoglycerate-dependent) (EC 5.4.2.11); phosphoglycerate mutase (2,3-diphosphoglycerate-independent) (EC 5.4.2.12). Genes: gpmI (MSP8886_00715, A0A1A8T5E9)
  (2R)-2-phosphoglycerate = (2R)-3-phosphoglycerate [RHEA:15901]
Step 4 of 5: phosphopyruvate hydratase (EC 4.2.1.11). Genes: eno (MSP8886_01279, A0A1A8T9L5)
  (2R)-2-phosphoglycerate = phosphoenolpyruvate + H2O [RHEA:10164]
Step 5 of 5: pyruvate kinase (EC 2.7.1.40). Genes: pykA (MSP8886_02391, A0A1A8TJB3)
  pyruvate + ATP = phosphoenolpyruvate + ADP + H(+) [RHEA:18157]
